# Glycolysis / Gluconeogenesis - Mycobacteroides immunogenum
KEGG pathway miz00010
Organism: Mycobacteroides immunogenum (Prokaryotes > Bacteria > Actinomycetota > Mycobacteroides)
Projected from a reference pathway through KEGG orthologs, so not all of it need apply to this organism.
Class: Metabolism > Carbohydrate metabolism

Glycolysis is the process of converting glucose into pyruvate and generating small amounts of ATP (energy) and NADH (reducing power). It is a central pathway that produces important precursor metabolites: six-carbon compounds of glucose-6P and fructose-6P and three-carbon compounds of glycerone-P, glyceraldehyde-3P, glycerate-3P, phosphoenolpyruvate, and pyruvate. Acetyl-CoA, another important precursor metabolite, is produced by oxidative decarboxylation of pyruvate. When the enzyme genes of this pathway are examined in completely sequenced genomes, the reaction steps of three-carbon compounds from glycerone-P to pyruvate form a conserved core module, which is found in almost all organisms and which sometimes contains operon structures in bacterial genomes. Gluconeogenesis is a synthesis pathway of glucose from noncarbohydrate precursors. It is essentially a reversal of glycolysis with minor variations of alternative paths.

Glycolysis (Embden-Meyerhof pathway), glucose => pyruvate (module M00001, complete in this genome):
(1) alpha-D-Glucose => alpha-D-Glucose 6-phosphate. Polyphosphate + alpha-D-Glucose <=> Polyphosphate + alpha-D-Glucose 6-phosphate (R02189, EC 2.7.1.63). Catalysed by polyphosphate glucokinase: BAB75_16190.
(2) alpha-D-Glucose 6-phosphate <=> D-Fructose 6-phosphate (R13199, EC 5.3.1.9). Catalysed by glucose-6-phosphate isomerase: BAB75_05605.
(3) D-Fructose 6-phosphate => D-Fructose 1,6-bisphosphate. ATP + D-Fructose 6-phosphate <=> ADP + D-Fructose 1,6-bisphosphate (R00756, EC 2.7.1.11). Catalysed by ATP-dependent phosphofructokinase / diphosphate-dependent phosphofructokinase: BAB75_17775.
(4) D-Fructose 1,6-bisphosphate <=> Glycerone phosphate + D-Glyceraldehyde 3-phosphate (R01068, EC 4.1.2.13). Catalysed by fructose-bisphosphate aldolase, class II: BAB75_24405.
(5) Glycerone phosphate <=> D-Glyceraldehyde 3-phosphate. D-Glyceraldehyde 3-phosphate <=> Glycerone phosphate (R01015, EC 5.3.1.1). Catalysed by triosephosphate isomerase (TIM): BAB75_14990.
(6) D-Glyceraldehyde 3-phosphate <=> 3-Phospho-D-glyceroyl phosphate. D-Glyceraldehyde 3-phosphate + Orthophosphate + NAD+ <=> 3-Phospho-D-glyceroyl phosphate + NADH + H+ (R01061, EC 1.2.1.12). Catalysed by glyceraldehyde 3-phosphate dehydrogenase (phosphorylating): BAB75_15000.
(7) 3-Phospho-D-glyceroyl phosphate <=> 3-Phospho-D-glycerate. ATP + 3-Phospho-D-glycerate <=> ADP + 3-Phospho-D-glyceroyl phosphate (R01512, EC 2.7.2.3). Catalysed by phosphoglycerate kinase: pgk (BAB75_14995).
(8) 3-Phospho-D-glycerate <=> 2-Phospho-D-glycerate. 2-Phospho-D-glycerate <=> 3-Phospho-D-glycerate (R01518, EC 5.4.2.11). Catalysed by 2,3-bisphosphoglycerate-dependent phosphoglycerate mutase: BAB75_23160.
(9) 2-Phospho-D-glycerate <=> Phosphoenolpyruvate. 2-Phospho-D-glycerate <=> Phosphoenolpyruvate + H2O (R00658, EC 4.2.1.11). Catalysed by enolase 1/2/3: BAB75_02070, BAB75_06180.
(10) Phosphoenolpyruvate => Pyruvate. ATP + Pyruvate <=> ADP + Phosphoenolpyruvate (R00200, EC 2.7.1.40). Catalysed by pyruvate kinase: BAB75_14360.

Gluconeogenesis, oxaloacetate => fructose-6P (module M00003, complete in this genome):
(1) Oxaloacetate => Phosphoenolpyruvate. GTP + Oxaloacetate <=> GDP + Phosphoenolpyruvate + CO2 (R00431, EC 4.1.1.32). Catalysed by phosphoenolpyruvate carboxykinase (GTP): BAB75_25425. Alternatively: ITP + Oxaloacetate <=> IDP + Phosphoenolpyruvate + CO2 (R00726, EC 4.1.1.32). Catalysed by phosphoenolpyruvate carboxykinase (GTP): BAB75_25425.
(2) Phosphoenolpyruvate <=> 2-Phospho-D-glycerate. Reaction R00658 (BAB75_02070, BAB75_06180), as in step 9 of module M00001.
(3) 2-Phospho-D-glycerate <=> 3-Phospho-D-glycerate. Reaction R01518 (BAB75_23160), as in step 8 of module M00001.
(4) 3-Phospho-D-glycerate <=> 3-Phospho-D-glyceroyl phosphate. Reaction R01512 (pgk), as in step 7 of module M00001.
(5) 3-Phospho-D-glyceroyl phosphate <=> D-Glyceraldehyde 3-phosphate. Reaction R01061 (BAB75_15000), as in step 6 of module M00001.
(6) D-Glyceraldehyde 3-phosphate <=> Glycerone phosphate. Reaction R01015 (BAB75_14990), as in step 5 of module M00001.
(7) Glycerone phosphate + D-Glyceraldehyde 3-phosphate <=> D-Fructose 1,6-bisphosphate. Reaction R01068 (BAB75_24405), as in step 4 of module M00001.
(8) D-Fructose 1,6-bisphosphate => D-Fructose 6-phosphate. D-Fructose 1,6-bisphosphate + H2O <=> D-Fructose 6-phosphate + Orthophosphate (R00762, EC 3.1.3.11). Catalysed by fructose-1,6-bisphosphatase II: BAB75_06755.

Pyruvate oxidation, pyruvate => acetyl-CoA (module M00307, complete in this genome):
(1) Pyruvate + Thiamin diphosphate => 2-(alpha-Hydroxyethyl)thiamine diphosphate. Pyruvate + Thiamin diphosphate <=> 2-(alpha-Hydroxyethyl)thiamine diphosphate + CO2 (R00014, EC 1.2.4.1). Catalysed by pyruvate dehydrogenase E1 component: BAB75_10145.
(2) 2-(alpha-Hydroxyethyl)thiamine diphosphate + Enzyme N6-(lipoyl)lysine <=> [Dihydrolipoyllysine-residue acetyltransferase] S-acetyldihydrolipoyllysine + Thiamin diphosphate (R03270, EC 1.2.4.1). Catalysed by pyruvate dehydrogenase E1 component: BAB75_10145.
(3) [Dihydrolipoyllysine-residue acetyltransferase] S-acetyldihydrolipoyllysine <=> Acetyl-CoA + Enzyme N6-(dihydrolipoyl)lysine. Acetyl-CoA + Enzyme N6-(dihydrolipoyl)lysine <=> CoA + [Dihydrolipoyllysine-residue acetyltransferase] S-acetyldihydrolipoyllysine (R02569, EC 2.3.1.12). Catalysed by pyruvate dehydrogenase E2 component (dihydrolipoyllysine-residue acetyltransferase): BAB75_10590.
* Alternative to steps 1-3: Pyruvate => Acetyl-CoA. Pyruvate + CoA + NAD+ <=> Acetyl-CoA + CO2 + NADH + H+ (R00209, EC 1.2.1.104). Catalysed by pyruvate dehydrogenase E1 component: BAB75_10145; dihydrolipoyl dehydrogenase: BAB75_23650; pyruvate dehydrogenase E2 component (dihydrolipoyllysine-residue acetyltransferase): BAB75_10590. Alternatively: 2 Reduced ferredoxin + Acetyl-CoA + CO2 + 2 H+ <=> 2 Oxidized ferredoxin + Pyruvate + CoA (R01196, EC 1.2.7.11). Catalysed by 2-oxoglutarate/2-oxoacid ferredoxin oxidoreductase subunit alpha: BAB75_08660; 2-oxoglutarate/2-oxoacid ferredoxin oxidoreductase subunit beta: BAB75_08665.
(4) Enzyme N6-(dihydrolipoyl)lysine <=> Enzyme N6-(lipoyl)lysine. Enzyme N6-(dihydrolipoyl)lysine + NAD+ <=> Enzyme N6-(lipoyl)lysine + NADH + H+ (R07618, EC 1.8.1.4). Catalysed by dihydrolipoyl dehydrogenase: BAB75_23650.

Further reactions:
* beta-D-Glucose => beta-D-Glucose 6-phosphate. Polyphosphate + beta-D-Glucose <=> Polyphosphate + beta-D-Glucose 6-phosphate (R02187, EC 2.7.1.63). Catalysed by polyphosphate glucokinase: BAB75_16190.
* alpha-D-Glucose 6-phosphate <=> beta-D-Glucose 6-phosphate (R02739, EC 5.3.1.9). Catalysed by glucose-6-phosphate isomerase: BAB75_05605.
* alpha-D-Glucose 6-phosphate <=> beta-D-Fructose 6-phosphate (R02740, EC 5.3.1.9). Catalysed by glucose-6-phosphate isomerase: BAB75_05605.
* D-Fructose 6-phosphate <=> D-Fructose 1,6-bisphosphate. Diphosphate + D-Fructose 6-phosphate <=> Orthophosphate + D-Fructose 1,6-bisphosphate (R00764, EC 2.7.1.90). Catalysed by ATP-dependent phosphofructokinase / diphosphate-dependent phosphofructokinase: BAB75_17775.
* Acetate => Acetyl-CoA. ATP + Acetate + CoA <=> AMP + Diphosphate + Acetyl-CoA (R00235, EC 6.2.1.1). Catalysed by acetyl-CoA synthetase: BAB75_02675.
* Acetaldehyde <=> Acetate. Acetaldehyde + NAD+ + H2O <=> Acetate + NADH + H+ (R00710, EC 1.2.1.3). Catalysed by aldehyde dehydrogenase (NAD+): BAB75_06635, BAB75_12775, BAB75_20785, BAB75_21615, BAB75_25370, BAB75_25980.
* Acetaldehyde <=> Acetate. Acetaldehyde + NADP+ + H2O <=> Acetate + NADPH + H+ (R00711, EC 1.2.1.-). Catalysed by aldehyde dehydrogenase: BAB75_05210, BAB75_15075.
* Ethanol <=> Acetaldehyde. Ethanol + NADP+ <=> Acetaldehyde + NADPH + H+ (R00746, EC 1.1.1.2). Catalysed by alcohol dehydrogenase (NADP+): BAB75_18215.
* Ethanol <=> Acetaldehyde. Ethanol + NAD+ <=> Acetaldehyde + NADH + H+ (R00754, EC 1.1.1.1). Catalysed by S-(hydroxymethyl)glutathione dehydrogenase / alcohol dehydrogenase: BAB75_25760.
* D-Glucose 1-phosphate <=> alpha-D-Glucose 6-phosphate (R00959, EC 5.4.2.2). Catalysed by phosphoglucomutase: BAB75_18850.

Modules complete in this genome:
* Glycolysis, core module involving three-carbon compounds (M00002)
* Gluconeogenesis, oxaloacetate => fructose-6P (M00003)
* Glycolysis (Embden-Meyerhof pathway), glucose => pyruvate (M00001)
* Pyruvate oxidation, pyruvate => acetyl-CoA (M00307)
